photosynthesis light reactions

Organism: Musa balbisiana
Source: MbalbisianaCyc enzyme list, placed on PMN pathways by enzyme name (computationally predicted pathway/genome database)

Reaction steps:
1. hν [cytosol] + 2 plastoquinone + 4 H+ [out] + 2 H2O [in] => 2 plastoquinol + 4 H+ [in] + dioxygen [in] (EC 1.10.3.9; PSII-RXN)
   enzyme: photosystem II, encoded by ITC1587_BCHR2_G04076, ITC1587_BCHR9_G27179, ITC1587_BCHR2_G04621, ITC1587_BCHR9_G28039, ITC1587_BCHR6_G15339, ITC1587_BCHR3_G05722, ITC1587_BCHR3_G05871, ITC1587_BCHRUN_RANDOM_G36187, ITC1587_BCHR3_G06307, ITC1587_BCHRUN_RANDOM_G38424, ITC1587_BCHR7_G18775, ITC1587_BCHR4_G10587, ITC1587_BCHR7_G19240, ITC1587_BCHR1_G00263, ITC1587_BCHR1_G01478
2. a plastoquinol + 2 oxidized plastocyanin [in] + 2 H+ [out] => a plastoquinone + 4 H+ [in] + 2 reduced plastocyanin [in] (EC 7.1.1.6; PLASTOQUINOL--PLASTOCYANIN-REDUCTASE-RXN)
   enzyme: plastoquinol-plastocyanin reductase, encoded by ITC1587_BCHR10_G29691, ITC1587_BCHR9_G27761, ITC1587_BCHRUN_RANDOM_G36282, ITC1587_BCHR4_G09365
3. hν [cytosol] + a reduced plastocyanin [in] + an oxidized ferredoxin [iron-sulfur] cluster [out] => an oxidized plastocyanin [in] + a reduced ferredoxin [iron-sulfur] cluster [out] (EC 1.97.1.12; RXN-15479)
   enzyme: photosystem I, encoded by ITC1587_BCHR9_G27925, ITC1587_BCHR6_G15408, ITC1587_BCHR3_G05511, ITC1587_BCHRUN_RANDOM_G34495, ITC1587_BCHRUN_RANDOM_G35156, ITC1587_BCHR6_G17524, ITC1587_BCHRUN_RANDOM_G38452, ITC1587_BCHR6_G18020, ITC1587_BCHR6_G18048, ITC1587_BCHR8_G22548, ITC1587_BCHR1_G00433, ITC1587_BCHR5_G12026, ITC1587_BCHR9_G25903
4. NADP+ [out] + H+ [out] + 2 reduced ferredoxin [iron-sulfur] cluster [out] <=> 2 oxidized ferredoxin [iron-sulfur] cluster [out] + NADPH [out] (EC 1.18.1.2; 1.18.1.2-RXN)
   enzyme: ferredoxin-NADP+ reductase, encoded by ITC1587_BCHR10_G30666, ITC1587_BCHR11_G31813, ITC1587_BCHR1_G00260, ITC1587_BCHR8_G22661, ITC1587_BCHR4_G11230, ITC1587_BCHR4_G11508

Genes (38): ITC1587_BCHR2_G04076, ITC1587_BCHR9_G27179, ITC1587_BCHR2_G04621, ITC1587_BCHR9_G28039, ITC1587_BCHR6_G15339, ITC1587_BCHR3_G05722, ITC1587_BCHR3_G05871, ITC1587_BCHRUN_RANDOM_G36187, ITC1587_BCHR3_G06307, ITC1587_BCHRUN_RANDOM_G38424, ITC1587_BCHR7_G18775, ITC1587_BCHR4_G10587, ITC1587_BCHR7_G19240, ITC1587_BCHR1_G00263, ITC1587_BCHR1_G01478, ITC1587_BCHR10_G29691, ITC1587_BCHR9_G27761, ITC1587_BCHRUN_RANDOM_G36282, ITC1587_BCHR4_G09365, ITC1587_BCHR9_G27925, ITC1587_BCHR6_G15408, ITC1587_BCHR3_G05511, ITC1587_BCHRUN_RANDOM_G34495, ITC1587_BCHRUN_RANDOM_G35156, ITC1587_BCHR6_G17524, ITC1587_BCHRUN_RANDOM_G38452, ITC1587_BCHR6_G18020, ITC1587_BCHR6_G18048, ITC1587_BCHR8_G22548, ITC1587_BCHR1_G00433, ITC1587_BCHR5_G12026, ITC1587_BCHR9_G25903, ITC1587_BCHR10_G30666, ITC1587_BCHR11_G31813, ITC1587_BCHR1_G00260, ITC1587_BCHR8_G22661, ITC1587_BCHR4_G11230, ITC1587_BCHR4_G11508

Identifier: PWY-101
Pathway class: Electron Transfer Chains; Photosynthesis
Part of: oxygenic photosynthesis
Expected taxonomic range: Cyanobacteriota; Dictyochophyceae; Glaucocystophyceae; Chlorarachniophyceae; Raphidophyceae; Eustigmatophyceae; Dinophyceae; Chromerida; Bacillariophyta; Cryptophyta; Haptophyceae; Xanthophyceae; Chlorophyta; Euglenozoa; Rhodophyta; Phaeophyceae; Chrysophyceae; Bacteria; Viridiplantae
Evidence in the reference record: experimental

Summary (from the reference record of this pathway):
Photosynthesis is composed of two processes, the light reactions and the dark reactions. The light reactions take place in the two photosystems - photosystem I and photosystem II, where light energy is harvested and is used to power the transfer of electrons from water, via a series of electron donors and acceptors, to the final acceptor NADP+, which is reduced to NADPH. The NADPH generated by the light reactions is used for sugar synthesis in the dark reactions. The light reactions also generate a proton motive force across the thylakoid membrane, and the proton gradient is used to synthesize ATP. There are two general chemical reactions involved in the light reactions: water oxidation in photosystem II, and NADP reduction in photosystem I. Both of the photosystems are large multiprotein complexes contained within the thylakoid membranes of all types of plants, algae and cyanobacteria, and both photosystems capture the light by means of large antennae systems, consisting of chlorophylls and carotenoids. Photosystem II (PSII) utilizes solar energy for splitting water molecules, and transfers the electrons obtained from the water molecule via an electron transfer chain that ends with a plastoquinone. The excitation of the photosystem II reaction center (RC) via light absorption by chlorophylls in the antenna drives the transfer of a very high potential electron from the cluster of four chlorophylls bound to the D1- and D2-proteins (known as P680) to a pheophytin acceptor, resulting in a P680* radical. The radical transfers the electron to a firmly bound a plastoquinone (PQ) called QA, which transfers it to a second, not firmly bound PQ, called QB. When QB is fully reduced and protonated to PLASTOQUINOL-1 (PQH2) form, it diffuses from the QB-binding site into the lipid matrix of the membrane (for more information see photosystem II). The path between the two photosystems is not direct. The QB plastoquinone first transfers the electrons to a third complex, the plastoquinol--plastocyanin reductase (better known as the cytochrome b6f complex monomer), where the electrons are transferred to the protein plastocyanin. Finally plastocyanin travels to photosystem I, and delivers the electrons to one of its components, P700, which is located on the inside of the thylakoids (the lumen). photosystem I (PS I) catalyzes the light driven electron transfer from plastocyanin to a ferredoxin, which is on the stromal side of the membrane. As in photosystem II, photosystem I performs both light capturing and electron transfer. The light capturing is performed by the large antenna system that consists of 90 antenna chlorophylls and 22 carotenoids. The electron transport chain consists of six chlorophylls, two phylloquinones and three [4Fe-4S] iron-sulfur clusters. The electron transfer chain of PS I starts with P700, a heterodimer of a chlorophyll a and a chlorophyll a' (the C13 epimer of chlorophyll a). As in photosystem II, a high energy electron is removed from P700 after excitation by light, and that electron is transferred through the system. The role of the electron delivered from photosystem II by plastocyanin is to re-reduce P700. From P700 the electron is transferred stepwise to A (a chlorophyll a molecule), A0 (another chlorophyll a molecule), A1 (a phylloquinone molecule) and then through three 4Fe4S clusters, named FX, FA and FB. From the terminal 4Fe4S cluster, FB, the electron is transferred to the 2Fe2S cluster of a ferredoxin, which leaves photosystem I and transfers the electron to the ferredoxin-NADP oxidoreductase (EC 1.18.1.2), where NADP+ is finally reduced to NADPH. Under conditions of iron limitation, a flavodoxin may replace the ferredoxin [PMID 15977059]. Cyanobacterial PS I can exist in both trimeric and monomeric forms. The trimeric form has been shown to be the prominent oligomeric state at low light intensity. The monomeric unit of PSI from Synechococcus elongatus consists of 12 protein subunits, to which 127 cofactors are non-covalently bound. Some components of photosystem I and photosystem II in plants are different from those in photosynthetic microbes.
